MapMan bin: Secondary metabolism > terpenoids > hopanoid biosynthesis > squalene-hopene cyclase
Species: Marchantia polymorpha
Database: MapMan bin assignment (PLAZA 5.0)
Identifier: 9.1.7.1
Parent bin: Secondary metabolism > terpenoids > hopanoid biosynthesis

Genes assigned to this bin (3):
- Mapoly0055s0038
- Mapoly0108s0025
- Mapoly0108s0042
